A KEGG organism pathway
Organism: Legionella spiritensis (Prokaryotes > Bacteria > other Gammaproteobacteria > Legionella)
Genes are placed on KEGG's reference pathway by orthology. The organism may not use every step.

## Reaction sequence 1
(1) Pyruvate + Thiamin diphosphate => 2-(alpha-Hydroxyethyl)thiamine diphosphate. Pyruvate + Thiamin diphosphate <=> 2-(alpha-Hydroxyethyl)thiamine diphosphate + CO2 (R00014, EC 1.2.4.1). Catalysed by pyruvate dehydrogenase E1 component: aceE (NCTC12082_00736).
(2) 2-(alpha-Hydroxyethyl)thiamine diphosphate + Enzyme N6-(lipoyl)lysine <=> [Dihydrolipoyllysine-residue acetyltransferase] S-acetyldihydrolipoyllysine + Thiamin diphosphate (R03270, EC 1.2.4.1). Catalysed by pyruvate dehydrogenase E1 component: aceE.
(3) [Dihydrolipoyllysine-residue acetyltransferase] S-acetyldihydrolipoyllysine => Acetyl-CoA + Enzyme N6-(dihydrolipoyl)lysine. Acetyl-CoA + Enzyme N6-(dihydrolipoyl)lysine <=> CoA + [Dihydrolipoyllysine-residue acetyltransferase] S-acetyldihydrolipoyllysine (R02569, EC 2.3.1.12). Catalysed by pyruvate dehydrogenase E2 component (dihydrolipoyllysine-residue acetyltransferase): aceF (NCTC12082_00735).
Alternative to steps 1-3: Pyruvate => Acetyl-CoA. Pyruvate + CoA + NAD+ <=> Acetyl-CoA + CO2 + NADH + H+ (R00209, EC 1.2.1.104). Catalysed by pyruvate dehydrogenase E1 component: aceE; dihydrolipoyl dehydrogenase: lpdA (NCTC12082_00734); pyruvate dehydrogenase E2 component (dihydrolipoyllysine-residue acetyltransferase): aceF.
(4) Enzyme N6-(dihydrolipoyl)lysine <=> Enzyme N6-(lipoyl)lysine. Enzyme N6-(dihydrolipoyl)lysine + NAD+ <=> Enzyme N6-(lipoyl)lysine + NADH + H+ (R07618, EC 1.8.1.4). Catalysed by dihydrolipoyl dehydrogenase: lpdA.

## Reaction sequence 2
(1) Octanoyl-[acp] => [Lipoyl-carrier protein E2]-N6-octanoyl-L-lysine. Octanoyl-[acp] + Lipoyl-carrier protein E2 <=> [Lipoyl-carrier protein E2]-N6-octanoyl-L-lysine + Acyl-carrier protein (R12427, EC 2.3.1.181). Catalysed by lipoyl(octanoyl) transferase: lipB (NCTC12082_00588).
(2) [Lipoyl-carrier protein E2]-N6-octanoyl-L-lysine => Enzyme N6-(dihydrolipoyl)lysine. [Lipoyl-carrier protein E2]-N6-octanoyl-L-lysine + [Fe-S] cluster scaffold protein carrying a [4Fe-4S]2+ cluster + 2 S-Adenosyl-L-methionine + 2 Reduced [2Fe-2S] ferredoxin + 8 H+ <=> Enzyme N6-(dihydrolipoyl)lysine + [Fe-S] cluster scaffold protein + 2 Hydrogen sulfide + 4 Fe2+ + 2 L-Methionine + 2 5'-Deoxyadenosine + 2 Oxidized [2Fe-2S] ferredoxin (R12423, EC 2.8.1.8). Catalysed by lipoyl synthase: lipA (NCTC12082_00057).
(3) From the substrate of step 1: Octanoyl-[acp] => [Glycine cleavage system H]-N6-octanoyl-L-lysine. Octanoyl-[acp] + Glycine cleavage system H <=> [Glycine cleavage system H]-N6-octanoyl-L-lysine + Acyl-carrier protein (R12428, EC 2.3.1.181). Catalysed by lipoyl(octanoyl) transferase: lipB.
(4) [Glycine cleavage system H]-N6-octanoyl-L-lysine => Dihydrolipoylprotein. [Glycine cleavage system H]-N6-octanoyl-L-lysine + [Fe-S] cluster scaffold protein carrying a [4Fe-4S]2+ cluster + 2 S-Adenosyl-L-methionine + 2 Reduced [2Fe-2S] ferredoxin + 8 H+ <=> Dihydrolipoylprotein + [Fe-S] cluster scaffold protein + 2 Hydrogen sulfide + 4 Fe2+ + 2 L-Methionine + 2 5'-Deoxyadenosine + 2 Oxidized [2Fe-2S] ferredoxin (R12424, EC 2.8.1.8). Catalysed by lipoyl synthase: lipA.

## Reaction sequence 3
(1) Glycine + Lipoylprotein <=> [Protein]-S8-aminomethyldihydrolipoyllysine + CO2 (R03425, EC 1.4.4.2). Catalysed by glycine cleavage system P protein (glycine dehydrogenase) subunit 1: gcsA (NCTC12082_02165); glycine cleavage system P protein (glycine dehydrogenase) subunit 2: gcsB (NCTC12082_02163).
(2) [Protein]-S8-aminomethyldihydrolipoyllysine + Tetrahydrofolate <=> Dihydrolipoylprotein + 5,10-Methylenetetrahydrofolate + Ammonia (R04125, EC 2.1.2.10). Catalysed by glycine cleavage system T protein (aminomethyltransferase): gcvT (NCTC12082_02167).
(3) Dihydrolipoylprotein <=> Lipoylprotein. Dihydrolipoylprotein + NAD+ <=> Lipoylprotein + NADH + H+ (R03815, EC 1.8.1.4). Catalysed by dihydrolipoyl dehydrogenase: lpdA.
(4) From the substrate of step 2: Glycine + Tetrahydrofolate => Ammonia + 5,10-Methylenetetrahydrofolate. Glycine + Tetrahydrofolate + NAD+ <=> 5,10-Methylenetetrahydrofolate + Ammonia + CO2 + NADH + H+ (R01221, EC 1.4.1.27). Catalysed by glycine cleavage system P protein (glycine dehydrogenase) subunit 1: gcsA; glycine cleavage system P protein (glycine dehydrogenase) subunit 2: gcsB; dihydrolipoyl dehydrogenase: lpdA; glycine cleavage system T protein (aminomethyltransferase): gcvT; glycine cleavage system H protein: gcvH (NCTC12082_02166).

## Further reactions
Links Enzyme N6-(dihydrolipoyl)lysine + 2-Methylpropanoyl-CoA and [Dihydrolipoyllysine-residue (2-methylpropanoyl)transferase] S-(2-methylpropanoyl)dihydrolipoyllysine. 2-Methylpropanoyl-CoA + Enzyme N6-(dihydrolipoyl)lysine <=> CoA + [Dihydrolipoyllysine-residue (2-methylpropanoyl)transferase] S-(2-methylpropanoyl)dihydrolipoyllysine (R02662, EC 2.3.1.168). Catalysed by 2-oxoisovalerate dehydrogenase E2 component (dihydrolipoyl transacylase): odp2 (NCTC12082_00809).
Links Enzyme N6-(dihydrolipoyl)lysine + (S)-2-Methylbutanoyl-CoA and [Dihydrolipoyllysine-residue (2-methylpropanoyl)transferase] S-(2-methylbutanoyl)dihydrolipoyllysine. (S)-2-Methylbutanoyl-CoA + Enzyme N6-(dihydrolipoyl)lysine <=> CoA + [Dihydrolipoyllysine-residue (2-methylpropanoyl)transferase] S-(2-methylbutanoyl)dihydrolipoyllysine (R03174, EC 2.3.1.168). Catalysed by 2-oxoisovalerate dehydrogenase E2 component (dihydrolipoyl transacylase): odp2.
Links Enzyme N6-(dihydrolipoyl)lysine + 3-Methylbutanoyl-CoA and [Dihydrolipoyllysine-residue (2-methylpropanoyl)transferase] S-(3-methylbutanoyl)dihydrolipoyllysine. 3-Methylbutanoyl-CoA + Enzyme N6-(dihydrolipoyl)lysine <=> CoA + [Dihydrolipoyllysine-residue (2-methylpropanoyl)transferase] S-(3-methylbutanoyl)dihydrolipoyllysine (R04097, EC 2.3.1.168). Catalysed by 2-oxoisovalerate dehydrogenase E2 component (dihydrolipoyl transacylase): odp2.
2-Oxoglutarate + Thiamin diphosphate => 3-Carboxy-1-hydroxypropyl-ThPP. 2-Oxoglutarate + Thiamin diphosphate <=> 3-Carboxy-1-hydroxypropyl-ThPP + CO2 (R00621, EC 1.2.4.2). Catalysed by 2-oxoglutarate dehydrogenase E1 component: sucA (NCTC12082_01797).
3-Carboxy-1-hydroxypropyl-ThPP + Enzyme N6-(lipoyl)lysine <=> [Dihydrolipoyllysine-residue succinyltransferase] S-succinyldihydrolipoyllysine + Thiamin diphosphate (R03316, EC 1.2.4.2). Catalysed by 2-oxoglutarate dehydrogenase E1 component: sucA.
Links Thiamin diphosphate + 3-Methyl-2-oxobutanoic acid and 2-Methyl-1-hydroxypropyl-ThPP. 3-Methyl-2-oxobutanoic acid + Thiamin diphosphate <=> 2-Methyl-1-hydroxypropyl-ThPP + CO2 (R07599, EC 1.2.4.4). Catalysed by 2-oxoisovalerate dehydrogenase E1 component subunit alpha: pdhA (NCTC12082_00807); 2-oxoisovalerate dehydrogenase E1 component subunit beta: pdhB_1 (NCTC12082_00808); 2-oxoisovalerate dehydrogenase E1 component: pdhB_2 (NCTC12082_01723).
Links 2-Methyl-1-hydroxypropyl-ThPP + Enzyme N6-(lipoyl)lysine and Thiamin diphosphate + [Dihydrolipoyllysine-residue (2-methylpropanoyl)transferase] S-(2-methylpropanoyl)dihydrolipoyllysine. 2-Methyl-1-hydroxypropyl-ThPP + Enzyme N6-(lipoyl)lysine <=> [Dihydrolipoyllysine-residue (2-methylpropanoyl)transferase] S-(2-methylpropanoyl)dihydrolipoyllysine + Thiamin diphosphate (R07600, EC 1.2.4.4). Catalysed by 2-oxoisovalerate dehydrogenase E1 component subunit alpha: pdhA; 2-oxoisovalerate dehydrogenase E1 component subunit beta: pdhB_1; 2-oxoisovalerate dehydrogenase E1 component: pdhB_2.
Links Thiamin diphosphate + 4-Methyl-2-oxopentanoate and 3-Methyl-1-hydroxybutyl-ThPP. 4-Methyl-2-oxopentanoate + Thiamin diphosphate <=> 3-Methyl-1-hydroxybutyl-ThPP + CO2 (R07601, EC 1.2.4.4). Catalysed by 2-oxoisovalerate dehydrogenase E1 component subunit alpha: pdhA; 2-oxoisovalerate dehydrogenase E1 component subunit beta: pdhB_1; 2-oxoisovalerate dehydrogenase E1 component: pdhB_2.
Links 3-Methyl-1-hydroxybutyl-ThPP + Enzyme N6-(lipoyl)lysine and Thiamin diphosphate + [Dihydrolipoyllysine-residue (2-methylpropanoyl)transferase] S-(3-methylbutanoyl)dihydrolipoyllysine. 3-Methyl-1-hydroxybutyl-ThPP + Enzyme N6-(lipoyl)lysine <=> [Dihydrolipoyllysine-residue (2-methylpropanoyl)transferase] S-(3-methylbutanoyl)dihydrolipoyllysine + Thiamin diphosphate (R07602, EC 1.2.4.4). Catalysed by 2-oxoisovalerate dehydrogenase E1 component subunit alpha: pdhA; 2-oxoisovalerate dehydrogenase E1 component subunit beta: pdhB_1; 2-oxoisovalerate dehydrogenase E1 component: pdhB_2.
Links Thiamin diphosphate + (S)-3-Methyl-2-oxopentanoic acid and 2-Methyl-1-hydroxybutyl-ThPP. (S)-3-Methyl-2-oxopentanoic acid + Thiamin diphosphate <=> 2-Methyl-1-hydroxybutyl-ThPP + CO2 (R07603, EC 1.2.4.4). Catalysed by 2-oxoisovalerate dehydrogenase E1 component subunit alpha: pdhA; 2-oxoisovalerate dehydrogenase E1 component subunit beta: pdhB_1; 2-oxoisovalerate dehydrogenase E1 component: pdhB_2.
Links 2-Methyl-1-hydroxybutyl-ThPP + Enzyme N6-(lipoyl)lysine and Thiamin diphosphate + [Dihydrolipoyllysine-residue (2-methylpropanoyl)transferase] S-(2-methylbutanoyl)dihydrolipoyllysine. 2-Methyl-1-hydroxybutyl-ThPP + Enzyme N6-(lipoyl)lysine <=> [Dihydrolipoyllysine-residue (2-methylpropanoyl)transferase] S-(2-methylbutanoyl)dihydrolipoyllysine + Thiamin diphosphate (R07604, EC 1.2.4.4). Catalysed by 2-oxoisovalerate dehydrogenase E1 component subunit alpha: pdhA; 2-oxoisovalerate dehydrogenase E1 component subunit beta: pdhB_1; 2-oxoisovalerate dehydrogenase E1 component: pdhB_2.
[Dihydrolipoyllysine-residue succinyltransferase] S-glutaryldihydrolipoyllysine => Enzyme N6-(dihydrolipoyl)lysine + Glutaryl-CoA. Glutaryl-CoA + Enzyme N6-(dihydrolipoyl)lysine <=> CoA + [Dihydrolipoyllysine-residue succinyltransferase] S-glutaryldihydrolipoyllysine (R02571, EC 2.3.1.61). Catalysed by 2-oxoglutarate dehydrogenase E2 component (dihydrolipoamide succinyltransferase): sucB_1 (NCTC12082_01796).
[Dihydrolipoyllysine-residue succinyltransferase] S-succinyldihydrolipoyllysine => Succinyl-CoA + Enzyme N6-(dihydrolipoyl)lysine. Succinyl-CoA + Enzyme N6-(dihydrolipoyl)lysine <=> CoA + [Dihydrolipoyllysine-residue succinyltransferase] S-succinyldihydrolipoyllysine (R02570, EC 2.3.1.61). Catalysed by 2-oxoglutarate dehydrogenase E2 component (dihydrolipoamide succinyltransferase): sucB_1.

This pathway is Lipoic acid metabolism - Legionella spiritensis.
KEGG pathway lss00785
Class: Metabolism > Metabolism of cofactors and vitamins

## Modules complete in this genome
Glycine cleavage system (M00621)
Pyruvate oxidation, pyruvate => acetyl-CoA (M00307)
Lipoic acid biosynthesis, plants and bacteria, octanoyl-ACP => dihydrolipoyl-E2/H (M00881)
